Terpenoid backbone biosynthesis in Helicobacter acinonychis (strain Sheeba)
Subsystem of Path2Models BMID000000141242, a genome-scale metabolic model of Helicobacter acinonychis (strain Sheeba). It holds 16 reactions and 12 genes.
The model assigns no subsystems; reactions are grouped by the KEGG pathway of their KEGG reaction, so a group may be only a fragment of its pathway. Arrows are two-way because the pipeline did not curate directions.

- CoA + acetoacetyl-CoA(4-) <-> 2 acetyl-CoA(4-) in the intracellular. Acetyl-CoA:acetyl-CoA C-acetyltransferase (EC 2.3.1.16, 2.3.1.9), encoded by HAC_RS04105 [Hac_0958]. KEGG R00238.
- H(+) + pyruvate + D-glyceraldehyde 3-phosphate <-> CO(2) + 1-deoxy-D-xylulose 5-phosphate(2-) in the intracellular. 1-Deoxy-D-xylulose-5-phosphate pyruvate-lyase (carboxylating) (EC 2.2.1.7), encoded by dxs [Hac_0968]. KEGG R05636.
- H(+) + NADPH + 1-deoxy-D-xylulose 5-phosphate(2-) <-> 2-C-methyl-D-erythritol 4-phosphate(2-) + NADP(+) in the intracellular. 1-Deoxy-D-xylulose-5-phosphate isomeroreductase (EC 1.1.1.267), encoded by dxr [Hac_1502] or Hac_1503. KEGG R05688.
- H(+) + diphosphate(3-) + 4-CDP-2-C-methyl-D-erythritol(2-) <-> H(+) + 2-C-methyl-D-erythritol 4-phosphate(2-) + CTP(3-) in the intracellular. CTP: 2-C-Methyl-D-erythritol 4-phosphate cytidylyltransferase (EC 2.7.7.60), encoded by HAC_RS04830 [Hac_1124]. KEGG R05633.
- Dimethylallyl diphosphate + H2O + NADP(+) <-> H(+) + NADPH + 1-hydroxy-2-methyl-2-(E)-butenyl 4-diphosphate in the intracellular. dimethyallyl diphosphate:NADP+ oxidoreductase (EC 1.17.1.2), encoded by HAC_RS02095 [Hac_0458]. KEGG R07219.
- H(+) + 2-C-methyl-D-erythritol 2,4-cyclic diphosphate(2-) + 2 reduced ferredoxin <-> 2 oxidized ferredoxin + H2O + 1-hydroxy-2-methyl-2-(E)-butenyl 4-diphosphate in the intracellular. (E)-4-hydroxy-3-methylbut-2-en-1-yl-diphosphate:oxidized ferredoxin oxidoreductase (hydrating) (EC 1.17.7.1), encoded by ispG [Hac_0735]. KEGG R08689.
- Dimethylallyl diphosphate + H2O + NAD(+) <-> H(+) + NADH(2-) + 1-hydroxy-2-methyl-2-(E)-butenyl 4-diphosphate in the intracellular. R08210 (EC 1.17.1.2), encoded by HAC_RS02095 [Hac_0458]. KEGG R08210.
- H2O + NADP(+) + Isopentenyl diphosphate <-> H(+) + NADPH + 1-hydroxy-2-methyl-2-(E)-butenyl 4-diphosphate in the intracellular. isopentenyl-diphosphate:NAD(P)+ oxidoreductase (EC 1.17.1.2), encoded by HAC_RS02095 [Hac_0458]. KEGG R05884.
- H2O + NAD(+) + Isopentenyl diphosphate <-> H(+) + NADH(2-) + 1-hydroxy-2-methyl-2-(E)-butenyl 4-diphosphate in the intracellular. isopentenyl-diphosphate:NAD+ oxidoreductase (EC 1.17.1.2), encoded by HAC_RS02095 [Hac_0458]. KEGG R08209.
- H(+) + 4-CDP-2-C-methyl-D-erythritol 2-phosphate + ADP <-> 4-CDP-2-C-methyl-D-erythritol(2-) + ATP in the intracellular. ATP:4-(Cytidine 5'-diphospho)-2-C-methyl-D-erythritol 2-phosphotransferase (EC 2.7.1.148), encoded by HAC_RS00785 [Hac_0175]. KEGG R05634.
- 4-CDP-2-C-methyl-D-erythritol 2-phosphate <-> 2-C-methyl-D-erythritol 2,4-cyclic diphosphate(2-) + CMP in the intracellular. 2-Phospho-4-(cytidine 5'-diphospho)-2-C-methyl-D-erythritol CMP-lyase (cyclizing) (EC 4.6.1.12), encoded by HAC_RS04830 [Hac_1124]. KEGG R05637.
- Dimethylallyl diphosphate + Isopentenyl diphosphate <-> Geranyl diphosphate + diphosphate(3-) in the intracellular. GPPSYN-RXN (EC 2.5.1.1, 2.5.1.10, 2.5.1.29), encoded by HAC_RS04660 [Hac_1086]. KEGG R01658.
- Geranyl diphosphate + Isopentenyl diphosphate <-> diphosphate(3-) + Farnesyl diphosphate in the intracellular. Geranyl-diphosphate:isopentenyl-diphosphate geranyltrans-transferase (EC 2.5.1.1, 2.5.1.10, 2.5.1.29), encoded by HAC_RS04660 [Hac_1086]. KEGG R02003.
- Farnesyl diphosphate + 8 Isopentenyl diphosphate <-> 8 diphosphate(3-) + Undecaprenyl diphosphate in the intracellular. (2E,6E)-farnesyl-diphosphate:isopentenyl-diphosphate cistransferase (adding 8 isopentenyl units) (EC 2.5.1.31), encoded by HAC_RS06770 [Hac_1597]. KEGG R06447.
- Farnesyl diphosphate + 5 Isopentenyl diphosphate <-> 5 diphosphate(3-) + all-trans-Octaprenyl diphosphate in the intracellular. (2E,6E)-farnesyl-diphosphate:isopentenyl-diphosphate farnesyltranstransferase (adding 5 isopentenyl units) (EC 2.5.1.90), encoded by HAC_RS05890 [Hac_1378]. KEGG R09248.
- H2O + S-Farnesyl protein <-> a peptide + Protein C-terminal S-farnesyl-L-cysteine in the intracellular. CAAX protease (EC 3.4.22.-, 3.4.24.84), encoded by HAC_RS02175 [Hac_0473]. KEGG R09845.

Genes: HAC_RS04105, dxs, dxr, Hac_1503, HAC_RS04830, HAC_RS00785, ispG, HAC_RS02095, HAC_RS04660, HAC_RS06770, HAC_RS05890, HAC_RS02175